# Pyruvate metabolism - Prochlorococcus marinus MIT 9303
KEGG pathway pmf00620
Organism: Prochlorococcus marinus MIT 9303 (Prokaryotes > Bacteria > Cyanobacteriota > Prochlorococcus)
Projected from a reference pathway through KEGG orthologs, so not all of it need apply to this organism.
Class: Metabolism > Carbohydrate metabolism

Pyruvate oxidation, pyruvate => acetyl-CoA (module M00307, complete in this genome)
Step 1: Pyruvate + Thiamin diphosphate => 2-(alpha-Hydroxyethyl)thiamine diphosphate. Pyruvate + Thiamin diphosphate <=> 2-(alpha-Hydroxyethyl)thiamine diphosphate + CO2 (R00014, EC 1.2.4.1). Catalysed by pyruvate dehydrogenase E1 component subunit alpha: acoA (P9303_19591); pyruvate dehydrogenase E1 component subunit beta: pdhB (P9303_16211).
Step 2: 2-(alpha-Hydroxyethyl)thiamine diphosphate + Enzyme N6-(lipoyl)lysine <=> [Dihydrolipoyllysine-residue acetyltransferase] S-acetyldihydrolipoyllysine + Thiamin diphosphate (R03270, EC 1.2.4.1). Catalysed by pyruvate dehydrogenase E1 component subunit alpha: acoA; pyruvate dehydrogenase E1 component subunit beta: pdhB.
Step 3: [Dihydrolipoyllysine-residue acetyltransferase] S-acetyldihydrolipoyllysine <=> Acetyl-CoA + Enzyme N6-(dihydrolipoyl)lysine. Acetyl-CoA + Enzyme N6-(dihydrolipoyl)lysine <=> CoA + [Dihydrolipoyllysine-residue acetyltransferase] S-acetyldihydrolipoyllysine (R02569, EC 2.3.1.12). Catalysed by pyruvate dehydrogenase E2 component (dihydrolipoyllysine-residue acetyltransferase): pdhC (P9303_21291).
- Alternative to steps 1-3: Pyruvate => Acetyl-CoA. Pyruvate + CoA + NAD+ <=> Acetyl-CoA + CO2 + NADH + H+ (R00209, EC 1.2.1.104). Catalysed by pyruvate dehydrogenase E1 component subunit alpha: acoA; pyruvate dehydrogenase E1 component subunit beta: pdhB; dihydrolipoyl dehydrogenase: lpd (P9303_19781); pyruvate dehydrogenase E2 component (dihydrolipoyllysine-residue acetyltransferase): pdhC. Alternatively: 2 Reduced ferredoxin + Acetyl-CoA + CO2 + 2 H+ <=> 2 Oxidized ferredoxin + Pyruvate + CoA (R01196, EC 1.2.7.1). Catalysed by pyruvate-ferredoxin/flavodoxin oxidoreductase: P9303_17211. Alternatively: Pyruvate + CoA + Oxidized flavodoxin <=> Acetyl-CoA + CO2 + Reduced flavodoxin (R10866, EC 1.2.8.1). Catalysed by pyruvate-ferredoxin/flavodoxin oxidoreductase: P9303_17211.
Step 4: Enzyme N6-(dihydrolipoyl)lysine <=> Enzyme N6-(lipoyl)lysine. Enzyme N6-(dihydrolipoyl)lysine + NAD+ <=> Enzyme N6-(lipoyl)lysine + NADH + H+ (R07618, EC 1.8.1.4). Catalysed by dihydrolipoyl dehydrogenase: lpd.

Further reactions
- Phosphoenolpyruvate => Oxaloacetate. Orthophosphate + Oxaloacetate <=> H2O + Phosphoenolpyruvate + CO2 (R00345, EC 4.1.1.31). Catalysed by phosphoenolpyruvate carboxylase: ppc (P9303_22741).
- Phosphoenolpyruvate => Pyruvate. ATP + Pyruvate <=> ADP + Phosphoenolpyruvate (R00200, EC 2.7.1.40). Catalysed by pyruvate kinase: pykF (P9303_15431).
- Acetate <=> Acetyl adenylate. ATP + Acetate <=> Diphosphate + Acetyl adenylate (R00316, EC 6.2.1.1). Catalysed by acetyl-CoA synthetase: acs (P9303_18991).
- Acetyl adenylate <=> Acetyl-CoA. Acetyl adenylate + CoA <=> AMP + Acetyl-CoA (R00236, EC 6.2.1.1). Catalysed by acetyl-CoA synthetase: acs.
- Acetyl-CoA => Malonyl-CoA. ATP + Acetyl-CoA + HCO3- <=> ADP + Orthophosphate + Malonyl-CoA (R00742, EC 6.4.1.2). Catalysed by acetyl-CoA carboxylase, biotin carboxylase subunit: accC (P9303_03221); acetyl-CoA carboxylase carboxyl transferase subunit alpha: accA (P9303_07821); acetyl-CoA carboxylase carboxyl transferase subunit beta: accD (P9303_17311); acetyl-CoA carboxylase biotin carboxyl carrier protein: accB (P9303_00311).
- Acetyl-CoA => alpha-Isopropylmalate. alpha-Isopropylmalate + CoA <=> Acetyl-CoA + 3-Methyl-2-oxobutanoic acid + H2O (R01213, EC 2.3.3.13). Catalysed by 2-isopropylmalate synthase: leuA (P9303_09181).
- Phosphoenolpyruvate => Pyruvate. Nucleoside triphosphate + Pyruvate <=> NDP + Phosphoenolpyruvate (R02320, EC 2.7.1.40). Catalysed by pyruvate kinase: pykF.
- (S)-Malate <=> Fumarate. (S)-Malate <=> Fumarate + H2O (R01082, EC 4.2.1.2). Catalysed by fumarate hydratase, class II: fumC (P9303_04621).
- (S)-Malate <=> Oxaloacetate. (S)-Malate + FAD <=> Oxaloacetate + FADH2 (R01257, EC 1.1.5.4). Catalysed by malate dehydrogenase (quinone): mqo (P9303_20971).
- Acetaldehyde <=> Acetate. Acetaldehyde + NAD+ + H2O <=> Acetate + NADH + H+ (R00710, EC 1.2.1.3). Catalysed by aldehyde dehydrogenase (NAD+): P9303_21711.
- (R)-S-Lactoylglutathione => (R)-Lactate. (R)-S-Lactoylglutathione + H2O <=> Glutathione + (R)-Lactate (R01736, EC 3.1.2.6). Catalysed by hydroxyacylglutathione hydrolase: P9303_08221.
- (R)-S-Lactoylglutathione <=> Methylglyoxal. (R)-S-Lactoylglutathione <=> Glutathione + Methylglyoxal (R02530, EC 4.4.1.5). Catalysed by lactoylglutathione lyase: gloA (P9303_27731).

Compounds on the reference map, across all species
Pyruvate; Acetyl-CoA; Acetate; Oxaloacetate; Succinate; Formate; Thiamin diphosphate; Phosphoenolpyruvate; Malonyl-CoA; Acetaldehyde; Fumarate; (S)-Malate; (S)-Lactate; Acetyl phosphate; (R)-Lactate; Acetoacetyl-CoA; (S)-Lactaldehyde; Ethanol; Methylglyoxal; (R)-Lactaldehyde; (R)-2-Hydroxybutane-1,2,4-tricarboxylate; (R)-2-Ethylmalate; alpha-Isopropylmalate; Acetylenedicarboxylate; (R)-S-Lactoylglutathione; 2-Hydroxyethylenedicarboxylate; 2-(alpha-Hydroxyethyl)thiamine diphosphate; Acetyl adenylate; 2-Propylmalate; Enzyme N6-(lipoyl)lysine; Enzyme N6-(dihydrolipoyl)lysine; [Dihydrolipoyllysine-residue acetyltransferase] S-acetyldihydrolipoyllysine

Modules complete in this genome
- Pyruvate oxidation, pyruvate => acetyl-CoA (M00307)

Related pathways
- Glycolysis / Gluconeogenesis; Citrate cycle (TCA cycle); Fatty acid biosynthesis; Alanine, aspartate and glutamate metabolism; Glycine, serine and threonine metabolism; Valine, leucine and isoleucine biosynthesis; Lysine biosynthesis; Glyoxylate and dicarboxylate metabolism; Propanoate metabolism; Butanoate metabolism; Nicotinate and nicotinamide metabolism
